Type VI secretion system in Piscinibacter XHJ-5

Genome GCF_029855045.1 (Betaproteobacteria); 15 of 25 orthologous groups present.

- TssA, Type VI secretion system cap component TssA/VasJ/EvfE, contains ImpA_N domain (COG3515): P7V53_RS20810 (WP_280151422.1, 300 aa), P7V53_RS25500 (WP_280152296.1, 330 aa)
- TssB, Type VI secretion system sheath component TssB/VipA/Hcp2 (COG3516): P7V53_RS25495 (WP_280152295.1, 177 aa)
- TssC, Type VI secretion system sheath component TssC/VipB (COG3517): P7V53_RS25490 (WP_280152294.1, 498 aa)
- TssD, Type VI secretion system tube protein TssD/Hcp (COG3157): P7V53_RS20815 (WP_280151423.1, 150 aa), P7V53_RS25480 (WP_280152292.1, 170 aa), P7V53_RS25485 (WP_280152293.1, 162 aa)
- TssE, Type VI secretion system baseplate component TssE (COG3518): P7V53_RS25470 (WP_280152290.1, 174 aa)
- TssF, Type VI secretion system baseplate component TssF/VasA (COG3519): P7V53_RS25465 (WP_280152289.1, 631 aa)
- TssG, Type VI secretion system baseplate component TssG (COG3520): P7V53_RS25460 (WP_280152288.1, 366 aa)
- TssI, Type VI secretion system spike component VgrG/TssI (COG3501): P7V53_RS25450 (WP_280152287.1, 767 aa)
- TssJ, Type VI secretion system outer membrane lipoprotein TssJ/VasD/EvfM/SciN (COG3521): P7V53_RS25265 (WP_280152251.1, 155 aa)
- TssK, Type VI secretion system baseplate component TssK/ImpJ/VasE (COG3522): P7V53_RS25270 (WP_280152252.1, 444 aa)
- TssL, Type VI secretion system membrane component TssL/VasF/DotU (COG3455): P7V53_RS18160 (WP_280150907.1, 432 aa), P7V53_RS25275 (WP_280152253.1, 442 aa)
- TssM, Type VI secretion system membrane component TssM/ImcF/VasK (COG3523): P7V53_RS18155 (WP_280150906.1, 1156 aa), P7V53_RS25280 (WP_280152254.1, 1188 aa)
- Fha1, Type VI secretion system component, contains N-terminal FHA domain (COG3456): P7V53_RS10245 (WP_280155381.1, 410 aa), P7V53_RS18180 (WP_280150912.1, 369 aa), P7V53_RS25385 (WP_280152274.1, 517 aa)
- TagF, Type VI secretion system regulator TagF/ImpM/SciT (COG3913): P7V53_RS18150 (WP_280150904.1, 207 aa), P7V53_RS25285 (WP_280152255.1, 236 aa)
- TagJ, Type VI secretion system component TagJ/ImpE (COG4455): P7V53_RS25475 (WP_280152291.1, 271 aa)
Not found in this genome: TssN (COG6047), TssO (COG6048), PAAR (COG4104), TagO (COG6040), Tai4 (COG6045), Tsi6 (COG6042), Tsi6 (COG6043), TsiV (COG6046), Tae4 (COG6044), VasL (COG6041)
